# Arginine biosynthesis - Acidianus sulfidivorans
KEGG pathway asul00220
Organism: Acidianus sulfidivorans (Prokaryotes > Archaea > Thermoproteota > Acidianus)
The steps and any description are KEGG's general ones. This genome's genes are matched to them by orthology.
Only part of this genome's gene assignments is listed here.
Class: Metabolism > Amino acid metabolism

## Ornithine-ammonia cycle (module M00978, partly present)
Step 1: Ammonia => L-Glutamine. ATP + L-Glutamate + Ammonia <=> ADP + Orthophosphate + L-Glutamine (R00253, EC 6.3.1.2). Catalysed by glutamine synthetase: DFR86_02935, DFR86_05045, glnA (DFR86_09135).
Step 2: L-Glutamine => Carbamoyl phosphate. 2 ATP + L-Glutamine + HCO3- + H2O <=> 2 ADP + Orthophosphate + L-Glutamate + Carbamoyl phosphate (R00575, EC 6.3.5.5). Catalysed by carbamoyl-phosphate synthase large subunit: carB (DFR86_08285); carbamoyl-phosphate synthase small subunit: carA (DFR86_08290).
Step 3: Carbamoyl phosphate => L-Citrulline. Carbamoyl phosphate + L-Ornithine <=> Orthophosphate + L-Citrulline (R01398, EC 2.1.3.3). Catalysed by ornithine carbamoyltransferase: argF (DFR86_09610).
Step 4: L-Citrulline => N-(L-Arginino)succinate. Reaction R01954.
Step 5: N-(L-Arginino)succinate => L-Arginine. N-(L-Arginino)succinate <=> Fumarate + L-Arginine (R01086, EC 4.3.2.1). Catalysed by argininosuccinate lyase: argH (DFR86_08295).
Step 6: L-Arginine => CO2 + Ammonia. Reaction R13308.

## Further reactions
- L-Glutamate => LysW-L-glutamate. L-Glutamate + alpha-Aminoadipate carrier protein LysW + ATP <=> LysW-L-glutamate + ADP + Orthophosphate (R10929, EC 6.3.2.60). Catalysed by glutamate---[amino group carrier protein] ligase: lysX (DFR86_08280).
- L-Glutamine => Ammonia. L-Glutamine + H2O <=> L-Glutamate + Ammonia (R00256, EC 3.5.1.2, 6.3.5.5). Catalysed by carbamoyl-phosphate synthase large subunit: carB; carbamoyl-phosphate synthase small subunit: carA; phosphoribosylformylglycinamidine synthase subunit PurQ / glutaminase: purQ (DFR86_08340).
- Urea => Ammonia + HCO3-. Urea + 2 H2O <=> HCO3- + 2 Ammonia (R13420, EC 3.5.1.5). Catalysed by urease subunit alpha: ureC (DFR86_04335); urease subunit gamma/beta: DFR86_04330.
- 2-Oxoglutarate => L-Glutamate. L-Aspartate + 2-Oxoglutarate <=> Oxaloacetate + L-Glutamate (R00355, EC 2.6.1.1). Catalysed by aspartate aminotransferase: DFR86_09510.

## Modules complete in this genome
- Ornithine biosynthesis, mediated by LysW, glutamate => ornithine (M00763)
